Chromatin organisation > histones
Galdieria sulphuraria, MapMan bin assignment (Mercator4 X4, Ensembl Plants 39)

Identifier: 12.1
Parent bin: Chromatin organisation
Child terms with annotated genes: Chromatin organisation > histones > H2A-type histone (2); Chromatin organisation > histones > H2B-type histone (4); Chromatin organisation > histones > H3-type histone (1); Chromatin organisation > histones > H4-type histone (2)

Chromatin organisation > histones > H2A-type histone (2):
Gasu_63240, Gasu_36530

Chromatin organisation > histones > H2B-type histone (4):
- Gasu_36540 (histone H2B)
- Gasu_09440 (histone H2B)
- Gasu_63250 (histone H2B)
- Gasu_59660 (histone H2B)

Chromatin organisation > histones > H3-type histone (1):
- Gasu_59640 (histone H3)

Chromatin organisation > histones > H4-type histone (2):
- Gasu_36550 (histone H4)
- Gasu_59650 (histone H4)
